A KEGG organism pathway
Organism: Francisella opportunistica (Prokaryotes > Bacteria > other Gammaproteobacteria > Francisella)
Derived from the reference map by orthology, which does not show that the pathway is active here.

## Reactions
* 3-Oxoadipyl-CoA => Succinyl-CoA + Acetyl-CoA. Succinyl-CoA + Acetyl-CoA <=> CoA + 3-Oxoadipyl-CoA (R00829, EC 2.3.1.16). Catalysed by acetyl-CoA acyltransferase: CGC45_01695.
* 3-Hydroxypimeloyl-CoA => 3-Oxopimeloyl-CoA. 3-Hydroxypimeloyl-CoA + NAD+ <=> 3-Oxopimeloyl-CoA + NADH + H+ (R05305, EC 1.1.1.35). Catalysed by 3-hydroxyacyl-CoA dehydrogenase: CGC45_01700.
* 3-Oxopimeloyl-CoA => Glutaryl-CoA. 3-Oxopimeloyl-CoA + CoA <=> Glutaryl-CoA + Acetyl-CoA (R05586, EC 2.3.1.16). Catalysed by acetyl-CoA acyltransferase: CGC45_01695.
* Acetoacetyl-CoA => Acetyl-CoA. 2 Acetyl-CoA <=> CoA + Acetoacetyl-CoA (R00238, EC 2.3.1.16). Catalysed by acetyl-CoA acyltransferase: CGC45_01695.

The pathway described above: Benzoate degradation - Francisella opportunistica
KEGG pathway foo00362
Class: Metabolism > Xenobiotics biodegradation and metabolism
